IMP biosynthesis via de novo pathway in Amycolatopsis marina

Class: Purine metabolism. Proteins placed by automatic annotation (unreviewed entries).

Sub-pathway: IMP from 5-formamido-1-(5-phospho-D-ribosyl)imidazole-4-carboxamide
Step 1 of 1: IMP cyclohydrolase (EC 3.5.4.10); phosphoribosylaminoimidazolecarboxamide formyltransferase (EC 2.1.2.3). Genes: purH (SAMN05216266_108147, A0A1I1A352)
  IMP + H2O = 5-formamido-1-(5-phospho-D-ribosyl)imidazole-4-carboxamide [RHEA:18445]
  (6R)-10-formyltetrahydrofolate + 5-amino-1-(5-phospho-beta-D-ribosyl)imidazole-4-carboxamide = 5-formamido-1-(5-phospho-D-ribosyl)imidazole-4-carboxamide + (6S)-5,6,7,8-tetrahydrofolate [RHEA:22192]

Sub-pathway: N(1)-(5-phospho-D-ribosyl)glycinamide from 5-phospho-alpha-D-ribose 1-diphosphate
Step 1 of 2: amidophosphoribosyltransferase (EC 2.4.2.14). Genes: purF (SAMN05216266_101236, A0A1I0VIT3)
  5-phospho-beta-D-ribosylamine + L-glutamate + diphosphate = 5-phospho-alpha-D-ribose 1-diphosphate + L-glutamine + H2O [RHEA:14905]
Step 2 of 2: phosphoribosylamine--glycine ligase (EC 6.3.4.13). Genes: purD (SAMN05216266_101277, A0A1I0VII6)
  5-phospho-beta-D-ribosylamine + glycine + ATP = N(1)-(5-phospho-beta-D-ribosyl)glycinamide + ADP + phosphate + H(+) [RHEA:17453]

Sub-pathway: N(2)-formyl-N(1)-(5-phospho-D-ribosyl)glycinamide from N(1)-(5-phospho-D-ribosyl)glycinamide (10-formyl THF route)
Step 1 of 1: phosphoribosylglycinamide formyltransferase 1 (EC 2.1.2.2). Genes: purN (SAMN05216266_108146, A0A1I1A7J8)
  N(1)-(5-phospho-beta-D-ribosyl)glycinamide + (6R)-10-formyltetrahydrofolate = N(2)-formyl-N(1)-(5-phospho-beta-D-ribosyl)glycinamide + (6S)-5,6,7,8-tetrahydrofolate + H(+) [RHEA:15053]

Sub-pathway: 5-amino-1-(5-phospho-D-ribosyl)imidazole from N(2)-formyl-N(1)-(5-phospho-D-ribosyl)glycinamide
Step 1 of 2: phosphoribosylformylglycinamidine synthase (EC 6.3.5.3). Genes: purL (SAMN05216266_101246, A0A1I0VH78), purS (SAMN05216266_101250, A0A1I0VI66)
  N(2)-formyl-N(1)-(5-phospho-beta-D-ribosyl)glycinamide + L-glutamine + ATP + H2O = 2-formamido-N(1)-(5-O-phospho-beta-D-ribosyl)acetamidine + L-glutamate + ADP + phosphate + H(+) [RHEA:17129]
Step 1 of 2: phosphoribosylformylglycinamidine synthase (EC 6.3.5.3); glutaminase (EC 3.5.1.2). Genes: purQ (SAMN05216266_101249, A0A1I0VI47)
  N(2)-formyl-N(1)-(5-phospho-beta-D-ribosyl)glycinamide + L-glutamine + ATP + H2O = 2-formamido-N(1)-(5-O-phospho-beta-D-ribosyl)acetamidine + L-glutamate + ADP + phosphate + H(+) [RHEA:17129]
  L-glutamine + H2O = L-glutamate + NH4(+) [RHEA:15889]
Step 2 of 2: phosphoribosylformylglycinamidine cyclo-ligase (EC 6.3.3.1). Genes: purM (SAMN05216266_101235, A0A1I0VGF5)
  2-formamido-N(1)-(5-O-phospho-beta-D-ribosyl)acetamidine + ATP = 5-amino-1-(5-phospho-beta-D-ribosyl)imidazole + ADP + phosphate + H(+) [RHEA:23032]

Sub-pathway: 5-amino-1-(5-phospho-D-ribosyl)imidazole-4-carboxylate from 5-amino-1-(5-phospho-D-ribosyl)imidazole (N5-CAIR route)
Step 1 of 2: 5-(carboxyamino)imidazole ribonucleotide synthase (EC 6.3.4.18). Genes: purK (SAMN05216266_108291, A0A1I1A8R9)
  5-amino-1-(5-phospho-beta-D-ribosyl)imidazole + hydrogencarbonate + ATP = 5-carboxyamino-1-(5-phospho-D-ribosyl)imidazole + ADP + phosphate + 2 H(+) [RHEA:19317]
Step 2 of 2: 5-(carboxyamino)imidazole ribonucleotide mutase (EC 5.4.99.18). Genes: purE (SAMN05216266_108292, A0A1I1A8U2)
  5-carboxyamino-1-(5-phospho-D-ribosyl)imidazole + H(+) = 5-amino-1-(5-phospho-D-ribosyl)imidazole-4-carboxylate [RHEA:13193]

Sub-pathway: 5-amino-1-(5-phospho-D-ribosyl)imidazole-4-carboxamide from 5-amino-1-(5-phospho-D-ribosyl)imidazole-4-carboxylate
Step 1 of 2: phosphoribosylaminoimidazolesuccinocarboxamide synthase (EC 6.3.2.6). Genes: purC (SAMN05216266_12425, A0A1I1CFJ4)
  5-amino-1-(5-phospho-D-ribosyl)imidazole-4-carboxylate + L-aspartate + ATP = (2S)-2-[5-amino-1-(5-phospho-beta-D-ribosyl)imidazole-4-carboxamido]succinate + ADP + phosphate + 2 H(+) [RHEA:22628]
Step 2 of 2: adenylosuccinate lyase (EC 4.3.2.2). Genes: SAMN05216266_101258 (A0A1I0VIJ5)
  (2S)-2-[5-amino-1-(5-phospho-beta-D-ribosyl)imidazole-4-carboxamido]succinate = 5-amino-1-(5-phospho-beta-D-ribosyl)imidazole-4-carboxamide + fumarate [RHEA:23920]
  N(6)-(1,2-dicarboxyethyl)-AMP = fumarate + AMP [RHEA:16853]

Sub-pathway: formate from 10-formyl-5,6,7,8-tetrahydrofolate
Step 1 of 1: formyltetrahydrofolate deformylase (EC 3.5.1.10). Genes: purU (SAMN05216266_103184, A0A1I0XHU1)
  (6R)-10-formyltetrahydrofolate + H2O = (6S)-5,6,7,8-tetrahydrofolate + formate + H(+) [RHEA:19833]
